Beta-oxidation of pristanoyl-CoA

Organism: Saccharomyces cerevisiae
Source: Reactome R-SCE-389887; GO: fatty acid beta-oxidation using acyl-CoA oxidase (GO:0033540)

Inferred computationally, by protein orthology, from the curated human pathway; names of forms and residue numbers follow that pathway's proteins.

Part of: Peroxisomal lipid metabolism

Evidence (PubMed): 16756494, 10486279, 9469587

Steps (the source gives no order):

(1) (2S)-pristanoyl-CoA + O2 => (2E)-pristenoyl-CoA + H2O2
Reaction: O2 + (2S) Pristanoyl-CoA => H2O2 + trans-2,3-dehydropristanoyl-CoA
Takes place in: peroxisomal matrix
Enzyme or catalyst: ACOXL:FAD, pristanoyl-CoA oxidase activity (EC 1.3.3)
Where:
  trans-2,3-dehydropristanoyl-CoA = (E)-2,3-didehydropristanoyl-CoA(4-)
  ACOXL:FAD = complex of FAD(3-), POX1
Evidence (PubMed): 8943006, 8387517

(2) acetyl-CoA + H2O => acetate + CoASH + H+
Reaction: H2O + Ac-CoA => CH3COO- + H+ + CoA-SH
Takes place in: peroxisomal matrix
Enzyme or catalyst: TES1, acetyl-CoA hydrolase activity (EC 3.1.2.1)
Where:
  Ac-CoA = acetyl-CoA(4-)
  CH3COO- = acetate
  CoA-SH = coenzyme A(4-)
Evidence (PubMed): 16756494, 10092594
Follows, from another pathway: 3-oxohexacosanoyl-CoA + CoA => acetyl-CoA + tetracosanoyl-CoA (in Beta-oxidation of very long chain fatty acids)

(3) propionyl-CoA + carnitine => propionylcarnitine + CoASH
Reaction: CAR + propionyl CoA => CoA-SH + Propionylcarnitine
Takes place in: peroxisomal matrix
Enzyme or catalyst: CRAT (CAT2), carnitine O-acetyltransferase activity (EC 2.3.1.7)
Where:
  CAR = (R)-carnitine
  Propionylcarnitine = O-propanoyl-L-carnitine
Evidence (PubMed): 12562770, 2351134

(4) acetyl-CoA + carnitine => acetylcarnitine + CoASH
Reaction: Ac-CoA + CAR => ACAR + CoA-SH
Takes place in: peroxisomal matrix
Enzyme or catalyst: CRAT (CAT2), carnitine O-acetyltransferase activity (EC 2.3.1.7)
Where:
  ACAR = O-acetyl-L-carnitine
Evidence (PubMed): 12562770, 15099582, 2351134
Follows, from another pathway: 3-oxohexacosanoyl-CoA + CoA => acetyl-CoA + tetracosanoyl-CoA (in Beta-oxidation of very long chain fatty acids)

Genes (3): CAT2, POX1, TES1